Histidine metabolism - Paenibacillus odorifer
KEGG pathway pod00340
Organism: Paenibacillus odorifer (Prokaryotes > Bacteria > Bacilli > Paenibacillus)
The steps and any description are KEGG's general ones. This genome's genes are matched to them by orthology.
Class: Metabolism > Amino acid metabolism

## Histidine biosynthesis, PRPP => histidine (module M00026, complete in this genome)
Step 1: 5-Phospho-alpha-D-ribose 1-diphosphate <=> 1-(5-Phospho-D-ribosyl)-ATP. 1-(5-Phospho-D-ribosyl)-ATP + Diphosphate <=> ATP + 5-Phospho-alpha-D-ribose 1-diphosphate (R01071, EC 2.4.2.17). Catalysed by ATP phosphoribosyltransferase: PODO_00780; ATP phosphoribosyltransferase regulatory subunit: PODO_00775.
Step 2: 1-(5-Phospho-D-ribosyl)-ATP => Phosphoribosyl-AMP. 1-(5-Phospho-D-ribosyl)-ATP + H2O <=> Phosphoribosyl-AMP + Diphosphate (R04035, EC 3.6.1.31). Catalysed by phosphoribosyl-AMP cyclohydrolase / phosphoribosyl-ATP pyrophosphohydrolase: PODO_00810.
Step 3: Phosphoribosyl-AMP => 5-(5-Phospho-D-ribosylaminoformimino)-1-(5-phosphoribosyl)-imidazole-4-carboxamide. Phosphoribosyl-AMP + H2O <=> 5-(5-Phospho-D-ribosylaminoformimino)-1-(5-phosphoribosyl)-imidazole-4-carboxamide (R04037, EC 3.5.4.19). Catalysed by phosphoribosyl-AMP cyclohydrolase / phosphoribosyl-ATP pyrophosphohydrolase: PODO_00810.
Step 4: 5-(5-Phospho-D-ribosylaminoformimino)-1-(5-phosphoribosyl)-imidazole-4-carboxamide <=> N-(5'-Phospho-D-1'-ribulosylformimino)-5-amino-1-(5''-phospho-D-ribosyl)-4-imidazolecarboxamide (R04640, EC 5.3.1.16). Catalysed by phosphoribosylformimino-5-aminoimidazole carboxamide ribotide isomerase: PODO_00800.
Step 5: N-(5'-Phospho-D-1'-ribulosylformimino)-5-amino-1-(5''-phospho-D-ribosyl)-4-imidazolecarboxamide => D-erythro-1-(Imidazol-4-yl)glycerol 3-phosphate. N-(5'-Phospho-D-1'-ribulosylformimino)-5-amino-1-(5''-phospho-D-ribosyl)-4-imidazolecarboxamide + L-Glutamine <=> D-erythro-1-(Imidazol-4-yl)glycerol 3-phosphate + 1-(5'-Phosphoribosyl)-5-amino-4-imidazolecarboxamide + L-Glutamate (R04558, EC 4.3.2.10). Catalysed by imidazole glycerol-phosphate synthase subunit HisF: PODO_00805; imidazole glycerol-phosphate synthase subunit HisH: hisH (PODO_00795).
Step 6: D-erythro-1-(Imidazol-4-yl)glycerol 3-phosphate => 3-(Imidazol-4-yl)-2-oxopropyl phosphate. D-erythro-1-(Imidazol-4-yl)glycerol 3-phosphate <=> 3-(Imidazol-4-yl)-2-oxopropyl phosphate + H2O (R03457, EC 4.2.1.19). Catalysed by imidazoleglycerol-phosphate dehydratase: PODO_00790.
Step 7: 3-(Imidazol-4-yl)-2-oxopropyl phosphate <=> L-Histidinol phosphate. L-Histidinol phosphate + 2-Oxoglutarate <=> 3-(Imidazol-4-yl)-2-oxopropyl phosphate + L-Glutamate (R03243, EC 2.6.1.9). Catalysed by histidinol-phosphate aminotransferase: PODO_20560.
Step 8: L-Histidinol phosphate => L-Histidinol. L-Histidinol phosphate + H2O <=> L-Histidinol + Orthophosphate (R03013, EC 3.1.3.15). Catalysed by histidinol-phosphatase (PHP family): PODO_07470, PODO_00815, PODO_25610.
Step 9: L-Histidinol => L-Histidinal. L-Histidinol + NAD+ <=> L-Histidinal + NADH + H+ (R03012, EC 1.1.1.23). Catalysed by histidinol dehydrogenase: PODO_00785.
Step 10: L-Histidinal => L-Histidine. L-Histidinal + H2O + NAD+ <=> L-Histidine + NADH + H+ (R01163, EC 1.1.1.23). Catalysed by histidinol dehydrogenase: PODO_00785.

## Further reactions
  Imidazole-4-acetaldehyde => Imidazole-4-acetate. Imidazole-4-acetaldehyde + NAD+ + H2O <=> Imidazole-4-acetate + NADH + H+ (R04065, EC 1.2.1.3). Catalysed by aldehyde dehydrogenase (NAD+): PODO_29355.
  Urocanate => Dihydrourocanate. Dihydrourocanate + Acceptor <=> Urocanate + Reduced acceptor (R10330, EC 1.3.99.33). Catalysed by urocanate reductase: PODO_03480.

## Modules complete in this genome
  Histidine biosynthesis, PRPP => histidine (M00026)
